Clusters of the STRING functional association network
Organism: Saccharomyces kudriavzevii IFO 1802

NAD-dependent histone deacetylase activity, and Nicotinate metabolism: YHR074W, YPL015C, YLR328W, YOR025W, YDR191W, YGL067W
Mixed, incl. Water transport, and Triglyceride metabolism: YHL032C, YPR192W, YCR079W, YGL114W, YMR073C, SKUD_162405
Nicotinate metabolism, and Nicotinamide-nucleotide adenylyltransferase activity: YOR209C, YGL224C, YCL047C, YNL129W, YGR010W, YFR047C
Mixed, incl. Antioxidant activity, and Thioredoxin: YLR043C, YBL064C, YCL038C, YGR209C, YOR288C, YMR122W-A, YPL156C, YKL026C, SKUD_159902, YER042W, YHR204W, YNL229C, YER070W, YPR030W, YDL010W, YCL035C, YBR014C, YHR106W, YLR109W, YPL222W, YDR453C, YJR104C, YCR083W, YOL088C, YHR008C, YGL077C, YPL170W, YML130C, YKL086W, YMR038C, YDR513W, YIL010W, YPL091W, YIL066C, YCL043C, YJL026W, YGR180C, YDR256C, YOR172W, YBR244W, YDR183W, YDR518W, SKUD_156004, YOL049W
Mixed, incl. Antioxidant activity, and Thioredoxin: YLR043C, YBL064C, YCL038C, YGR209C, YOR288C, YMR122W-A, YPL156C, YKL026C, SKUD_159902, YER042W, YHR204W, YNL229C, YER070W, YDL010W, YCL035C, YBR014C, YHR106W, YLR109W, YDR453C, YJR104C, YCR083W, YOL088C, YHR008C, YGL077C, YML130C, YKL086W, YMR038C, YDR513W, YPL091W, YIL066C, YCL043C, YJL026W, YGR180C, YDR256C, YOR172W, YBR244W, YDR518W, SKUD_156004, YOL049W
Antioxidant activity, and Protein repair: YLR043C, YBL064C, YGR209C, YMR122W-A, YPL156C, YKL026C, YER042W, YNL229C, YER070W, YDL010W, YCL035C, YBR014C, YHR106W, YLR109W, YDR453C, YJR104C, YCR083W, YHR008C, YGL077C, YKL086W, YMR038C, YDR513W, YPL091W, YIL066C, YJL026W, YGR180C, YDR256C, YBR244W, YOL049W
Cellular oxidant detoxification, and Protein repair: YLR043C, YBL064C, YGR209C, YMR122W-A, YKL026C, YER042W, YNL229C, YHR106W, YLR109W, YDR453C, YJR104C, YCR083W, YHR008C, YGL077C, YKL086W, YMR038C, YPL091W, YDR256C, YBR244W, YOL049W
Redox-active center, and Peroxidase activity: YLR043C, YBL064C, YGR209C, YMR122W-A, YKL026C, YER042W, YNL229C, YHR106W, YLR109W, YDR453C, YCR083W, YKL086W, YPL091W, YOL049W
Redox-active center, and NFE2L2 regulating anti-oxidant/detoxification enzymes: YLR043C, YGR209C, YHR106W, YLR109W, YDR453C, YKL086W
Response to metal ion, and Pyridine nucleotide-disulphide oxidoreductase, class I: YBL064C, YMR122W-A, YNL229C, YPL091W, YOL049W
Reactive oxygen species metabolic process, and Carnitine transport: YJR104C, YHR008C, YGL077C, YMR038C, YDR256C, YBR244W
Ribonucleoside-diphosphate reductase complex: YER070W, YDR513W, YIL066C, YJL026W, YGR180C
Protein disulfide isomerase activity, and Acetate transport: YCL038C, YOR288C, SKUD_159902, YHR204W, YOL088C, YML130C, YCL043C, YOR172W, YDR518W, SKUD_156004
Protein disulfide isomerase activity, and Thiol oxidase activity: YCL038C, YOR288C, YOL088C, YML130C, YDR518W
Mixed, incl. Heme metabolic process, and Sulfur metabolism: YPR167C, YHR202W, YDL205C, YLR205C, YDR236C, YLR361C, YKL120W, YOR040W, YBR213W, YOR285W, YNR057C, YDR062W, YMR178W, YMR090W, YDR232W, YDL085W, YJR137C, YGR038W, YDR047W, YDL045C, YML120C, YOR176W, YOR286W, YOR278W, YGL040C, YLR011W, YBR058C-A, YOR251C, YKR069W, YJR010W, YGR286C, YFR030W, YPR073C
Sulfur metabolism, and Vitamin B2 (riboflavin) metabolism: YPR167C, YHR202W, YDR236C, YLR361C, YOR040W, YOR285W, YMR178W, YMR090W, YJR137C, YDL045C, YOR286W, YLR011W, YOR251C, YJR010W, YFR030W, YPR073C
Sulfate assimilation, and Thiosulfate sulfurtransferase activity: YPR167C, YHR202W, YOR285W, YJR137C, YOR251C, YJR010W, YFR030W
Vitamin B2 (riboflavin) metabolism, and Cytoplasmic sequestering of protein: YDR236C, YLR361C, YMR178W, YDL045C, YLR011W
Heme metabolic process, and SPOTS complex: YDL205C, YLR205C, YBR213W, YNR057C, YDR062W, YDR232W, YGR038W, YDR047W, YOR176W, YOR278W, YGL040C, YBR058C-A, YKR069W, YGR286C
Protoporphyrinogen IX metabolic process, and Siroheme metabolic process: YDL205C, YBR213W, YDR047W, YOR278W, YGL040C, YKR069W
SPOTS complex, and Biotin metabolic process: YNR057C, YDR062W, YDR232W, YGR038W, YBR058C-A, YGR286C
Mixed, incl. Transcription factor domain, fungi, and ABC-type transporter activity: SKUD_189907, YBL005W, YKL222C, YLR286C, YDR369C, YDR371W, SKUD_204902, YML003W, YIL123W, YLR050C, YJL089W, YER184C, YDR414C, YLR307W, YOR256C, YOR198C, YGL196W, YDR135C, YNL103W, YCL067C, YBR075W, YOR010C, YLR188W, YPR201W, YBR286W, YNL144C, YBR162C, YLR194C, YLR308W, YER011W, YKL054C, YLR098C, YGL242C, YLR301W, YOR337W, YGL175C, YIL013C, YDR261C, YDL223C, YDR011W
RTA-like protein, and Pantothenate metabolic process: YDR251W, YER185W, SKUD_190107, YHR063C, YBR176W
Mixed, incl. Sterol biosynthetic process, and Fatty acyl-CoA biosynthesis: YGL001C, YIL049W, YKL004W, YLR100W, YKL050C, YER106W, YFR042W, YMR015C, YLR189C, YJL196C, YOR028C, YMR101C, YPR002W, YCR086W, YHR017W, YGR175C, YJL097W, YDL193W, YKL011C, YPR199C, YMR202W, YDL015C, YBR159W, YDR439W, YBR003W, YKL051W, YML007W, YLR372W, YOR188W, YLR056W, YPL117C, YHR190W, YPR049C, YOR215C, YHR150W, YHR072W, YBR261C, YLR287C, YJL167W, YGL055W, YBR002C, YHR007C, YCL050C, YOR264W, YGR060W, YCR034W, YDR259C, YER044C, YPL069C
Mixed, incl. Cholesterol biosynthesis, and Cytochrome P450 - arranged by substrate type: YGL001C, YIL049W, YKL004W, YLR100W, YKL050C, YMR015C, YLR189C, YMR101C, YPR002W, YHR017W, YGR175C, YDL193W, YKL011C, YMR202W, YBR003W, YKL051W, YOR188W, YLR056W, YPL117C, YHR190W, YPR049C, YOR215C, YHR150W, YHR072W, YBR261C, YLR287C, YJL167W, YBR002C, YHR007C, YCL050C, YGR060W, YER044C, YPL069C
Ergosterol biosynthetic process, and Cytochrome P450 - arranged by substrate type: YGL001C, YIL049W, YKL004W, YLR100W, YKL050C, YMR015C, YLR189C, YPR002W, YHR017W, YGR175C, YKL011C, YMR202W, YKL051W, YLR056W, YHR190W, YPR049C, YOR215C, YHR150W, YHR072W, YBR261C, YLR287C, YHR007C, YCL050C, YGR060W, YER044C
Ergosterol biosynthetic process, and Cytochrome P450 - arranged by substrate type: YGL001C, YLR100W, YKL050C, YMR015C, YPR002W, YGR175C, YKL011C, YMR202W, YKL051W, YLR056W, YHR190W, YPR049C, YOR215C, YHR072W, YHR007C, YCL050C, YGR060W, YER044C
Mixed, incl. ABC-type transporter activity, and Transcription factor domain, fungi: YBL005W, SKUD_204902, YML003W, YJL089W, YER184C, YOR198C, YDR135C, YNL103W, YLR188W, YPR201W, YLR194C, YLR098C, YGL242C, YLR301W, YOR337W, YIL013C, YDL223C, YDR011W
Ergosterol biosynthetic process: YGL001C, YLR100W, YMR015C, YPR002W, YGR175C, YMR202W, YLR056W, YHR190W, YHR072W, YHR007C, YGR060W, YER044C
Cholesterol biosynthesis: YGL001C, YLR100W, YLR056W, YHR190W, YHR072W, YHR007C, YGR060W
Mixed, incl. D-Glutamine and D-glutamate metabolism, and Ankyrin repeats: YBL005W, SKUD_204902, YML003W, YJL089W, YER184C, YOR198C, YNL103W, YLR194C, YLR098C, YGL242C, YOR337W, YDL223C
Mixed, incl. D-Glutamine and D-glutamate metabolism, and TRP channels: YBL005W, YER184C, YNL103W, YGL242C, YOR337W, YDL223C
Mixed, incl. GRAM domain, and Peroxin domain: YIL049W, YKL004W, YLR189C, YHR017W, YHR150W, YBR261C, YLR287C
Isoprenoid metabolic process: YMR101C, YDL193W, YBR003W, YPL117C, YJL167W, YBR002C, YPL069C
Synthesis of very long-chain fatty acyl-CoAs: YFR042W, YJL196C, YOR028C, YJL097W, YPR199C, YDL015C, YBR159W, YML007W, YLR372W, YGL055W, YCR034W, YDR259C
Fatty acid metabolism: YJL196C, YJL097W, YDL015C, YBR159W, YLR372W, YGL055W
Sphingolipid metabolism: YDR297W, YMR272C, YPL087W, YOR171C, YJL134W, YDR294C, YBR265W, YHL003C, YBR183W, YER019W, YLR260W
Sphingolipid metabolism: YOR171C, YJL134W, YDR294C, YHL003C, YBR183W, YER019W
Sphingolipid metabolism: YDR297W, YMR272C, YPL087W, YBR265W, YLR260W
Cellular ketone metabolic process, and Cinnamic acid metabolic process: YLR201C, YBL098W, YGL119W, YOL008W, YCL057W, YOL026C, YPL109C, YGR255C, YDR204W, YIR030C, YJR078W, YLR253W, YLR099W-A, YLR231C, YGR263C, YOL096C, YDL181W, YML110C, YDR428C, YHR137W, YDR539W, YJR025C, YDR538W
